One subsystem of AGORA2 Bacillus kwashiorkori SIT6, a genome-scale metabolic model of Bacillus kwashiorkori SIT6, version 2.01: 12 reactions and 11 genes.

- L-aspartate + ATP <-> 4-Phospho-L-aspartate + ADP in the cytosol. aspartate kinase (EC 2.7.2.4), encoded by BN1242_RS10230.
- proton + 3-hydroxypyruvate + Nicotinamide adenine dinucleotide - reduced <-> D-glycerate + Nicotinamide adenine dinucleotide in the cytosol. glycerate dehydrogenase (EC 1.1.1.29), encoded by BN1242_RS09070.
- proton + 3-hydroxypyruvate + Nicotinamide adenine dinucleotide phosphate - reduced <-> D-glycerate + Nicotinamide adenine dinucleotide phosphate in the cytosol. Glycerate dehydrogenase (NADP) (EC 1.1.1.79, 1.1.1.81), encoded by BN1242_RS09070.
- 3-Phospho-D-glycerate + Nicotinamide adenine dinucleotide <-> 3-phosphonatooxypyruvate(3-) + proton + Nicotinamide adenine dinucleotide - reduced in the cytosol. 3-Phospho-D-glycerateNAD+ 2-oxidoreductase (EC 1.1.1.95), encoded by BN1242_RS06825.
- Water + D-O-Phosphoserine -> hydrogenphosphate + D-serine in the cytosol. phosphoserine phosphatase (d_Serine) (EC 3.1.3.3), encoded by BN1242_RS02565.
- Water + O-Phospho-L-serine -> hydrogenphosphate + L-serine in the cytosol. Phosphoserine Phosphatase (L-Serine) (EC 3.1.3.3), encoded by BN1242_RS02565.
- L-serine + 5,6,7,8-Tetrahydrofolate <-> Glycine + Water + 5,10-Methylenetetrahydrofolate in the cytosol. Glycine Hydroxymethyltransferase, Reversible (EC 2.1.2.1), encoded by BN1242_RS03880.
- Glycine + proton + Lipoylprotein -> S-Aminomethyldihydrolipoylprotein + Carbon dioxide in the cytosol. glycine-cleavage complex (EC 1.4.4.2), encoded by BN1242_RS11320 or BN1242_RS11315.
- S-Aminomethyldihydrolipoylprotein + 5,6,7,8-Tetrahydrofolate -> Dihydrolipolprotein + 5,10-Methylenetetrahydrofolate + Ammonium in the cytosol. glycine cleavage complex (EC 2.1.2.10), encoded by BN1242_RS08845 and BN1242_RS11310.
- Dihydrolipolprotein + Nicotinamide adenine dinucleotide -> proton + Lipoylprotein + Nicotinamide adenine dinucleotide - reduced in the cytosol. glycine-cleavage complex (EC 1.8.1.4), encoded by (BN1242_RS08845 and unknown gene) or (BN1242_RS08845 and BN1242_RS11315 and BN1242_RS11320).
- Acetyl-CoA + Glycine <-> L-2-amino-3-oxobutanoic acid + Coenzyme A in the cytosol. glycine C-acetyltransferase (EC 2.3.1.29), encoded by BN1242_RS03485.
- Nicotinamide adenine dinucleotide + L-threonine -> L-2-amino-3-oxobutanoic acid + proton + Nicotinamide adenine dinucleotide - reduced in the cytosol. L-threonine dehydrogenase (EC 1.1.1.103), encoded by BN1242_RS03490.

Subsystem: Glycine, serine, alanine, and threonine metabolism